L-phenylalanine biosynthesis in Aliirhizobium smilacinae

Class: Amino-acid biosynthesis. Proteins placed by automatic annotation (unreviewed entries).

Sub-pathway: phenylpyruvate from prephenate
Step 1 of 1: prephenate dehydratase (EC 4.2.1.51). Genes: FHP24_10290 (A0A5C4XTM5)
  prephenate + H(+) = 3-phenylpyruvate + CO2 + H2O [RHEA:21648]
